MapMan bin: Coenzyme metabolism > thiamine pyrophosphate biosynthesis > thiazole biosynthesis > hydoxyethylthiazole kinase
Species: Punica granatum
Database: MapMan bin assignment (PLAZA 5.0)
Identifier: 7.2.2.2
Parent bin: Coenzyme metabolism > thiamine pyrophosphate biosynthesis > thiazole biosynthesis

Genes assigned to this bin (1):
- PGR083G1840
